A KEGG organism pathway
Organism: Micrococcus yunnanensis (Prokaryotes > Bacteria > Actinomycetota > Micrococcus)
Projected from a reference pathway through KEGG orthologs, so not all of it need apply to this organism.
Only part of this genome's gene assignments is listed here.

Interactions and regulation (reference wiring, genes placed by orthology):
  Key: -> activation, -| inhibition, => induced expression, =| repressed expression, --- binding, -+- dissociation, ..> indirect effect, -/- lost interaction, ... state change.
  M8233_07095 [iscS]/M8233_07510 [iscS] -> M8233_03635 [TST]/M8233_04960 [TST]

Genes:
  mnmA (M8233_07090): tRNA 2-thiouridine(34) synthase MnmA [K00566; EC 2.8.1.13]
  M8233_03635: sulfurtransferase [K01011; EC 2.8.1.1, 2.8.1.2]
  M8233_04960: sulfurtransferase [K01011; EC 2.8.1.1, 2.8.1.2]
  thiS (M8233_03715): sulfur carrier protein [K03154]
  M8233_07095: cysteine desulfurase [K04487; EC 2.8.1.7]
  M8233_07510: cysteine desulfurase [K04487; EC 2.8.1.7]

The pathway described above: Sulfur relay system - Micrococcus yunnanensis
KEGG pathway myu04122
Class: Genetic Information Processing > Folding, sorting and degradation
